Pathway: Metabolism of xenobiotics by cytochrome P450 - Cebus imitator (Panamanian white-faced capuchin)
KEGG pathway cimi00980
Organism: Cebus imitator (Panamanian white-faced capuchin) (Eukaryotes > Animals > Mammals > Primates)
The steps and any description are KEGG's general ones. This genome's genes are matched to them by orthology.
Class: Metabolism > Xenobiotics biodegradation and metabolism

Reactions
  Naphthalene => (1S,2R)-Naphthalene 1,2-oxide + (1R,2S)-Naphthalene 1,2-oxide. Naphthalene + NADPH + Oxygen + H+ <=> (1R,2S)-Naphthalene 1,2-oxide + NADP+ + H2O (R07000, EC 1.14.14.1, 1.14.14.-). Catalysed by cytochrome P450 family 1 subfamily A1: CYP1A1 (108298444); cytochrome P450 family 2 subfamily E1: CYP2E1 (108297222); cytochrome P450 family 2 subfamily F: CYP2F1 (108285767); cytochrome P450 family 3 subfamily A4: CYP3A4 (108308036); cytochrome P450 family 2 subfamily B6: CYP2B6 (108285668).
  (1R,2S)-Naphthalene 1,2-oxide => (1R)-Hydroxy-(2R)-glutathionyl-1,2-dihydronaphthalene. (1R,2S)-Naphthalene 1,2-oxide + Glutathione <=> (1R)-Hydroxy-(2R)-glutathionyl-1,2-dihydronaphthalene (R07002, EC 2.5.1.18). Catalysed by glutathione S-transferase: MGST3 (108308297), 108281757, 108283122, 108291534, 108294970, 108282243, 108282244, GSTM3 (108283127), 108302705, GSTO2 (108284156), GSTO1 (108284157), MGST1 (108304521), 108314127, 108314132, 108314134, 108314137, MGST2 (108285583); prostaglandin-H2 D-isomerase / glutathione transferase: HPGDS (108313832); glutathione S-transferase kappa 1: GSTK1 (108291114); glutathione S-transferase P: GSTP1 (108310189).
  (1R,2S)-Naphthalene 1,2-oxide => 1,2-Dihydronaphthalene-1,2-diol. (1R,2S)-Naphthalene 1,2-oxide + H2O <=> 1,2-Dihydronaphthalene-1,2-diol (R07013, EC 3.3.2.9). Catalysed by microsomal epoxide hydrolase: EPHX1 (108302734).
  1,2-Dihydronaphthalene-1,2-diol => Naphthalene-1,2-diol. 1,2-Dihydronaphthalene-1,2-diol + NADP+ <=> Naphthalene-1,2-diol + NADPH + H+ (R07015, EC 1.3.1.20). Catalysed by dihydrodiol dehydrogenase / D-xylose 1-dehydrogenase (NADP): DHDH (108283909); 20alpha/3alpha-hydroxysteroid dehydrogenase / dihydrodiol dehydrogenase: 108285104.
  (1S,2R)-Naphthalene 1,2-oxide => (1R)-Glutathionyl-(2R)-hydroxy-1,2-dihydronaphthalene. (1S,2R)-Naphthalene 1,2-oxide + Glutathione <=> (1R)-Glutathionyl-(2R)-hydroxy-1,2-dihydronaphthalene (R07003, EC 2.5.1.18). Catalysed by glutathione S-transferase: MGST3, 108281757, 108283122, 108291534, 108294970, 108282243, 108282244, GSTM3, 108302705, GSTO2, GSTO1, MGST1, 108314127, 108314132, 108314134, 108314137, MGST2; prostaglandin-H2 D-isomerase / glutathione transferase: HPGDS; glutathione S-transferase kappa 1: GSTK1; glutathione S-transferase P: GSTP1.
  (1S,2R)-Naphthalene 1,2-oxide => (1S)-Hydroxy-(2S)-glutathionyl-1,2-dihydronaphthalene. (1S,2R)-Naphthalene 1,2-oxide + Glutathione <=> (1S)-Hydroxy-(2S)-glutathionyl-1,2-dihydronaphthalene (R07004, EC 2.5.1.18). Catalysed by glutathione S-transferase: MGST3, 108281757, 108283122, 108291534, 108294970, 108282243, 108282244, GSTM3, 108302705, GSTO2, GSTO1, MGST1, 108314127, 108314132, 108314134, 108314137, MGST2; prostaglandin-H2 D-isomerase / glutathione transferase: HPGDS; glutathione S-transferase kappa 1: GSTK1; glutathione S-transferase P: GSTP1.
  (1S,2R)-Naphthalene 1,2-oxide => 1,2-Dihydronaphthalene-1,2-diol. (1S,2R)-Naphthalene 1,2-oxide + H2O <=> 1,2-Dihydronaphthalene-1,2-diol (R07014, EC 3.3.2.9). Catalysed by microsomal epoxide hydrolase: EPHX1.
  Naphthalene => (1S,2R)-Naphthalene 1,2-oxide + (1R,2S)-Naphthalene 1,2-oxide. Naphthalene + NADPH + Oxygen + H+ <=> (1S,2R)-Naphthalene 1,2-oxide + NADP+ + H2O (R07001, EC 1.14.14.1, 1.14.14.-). Catalysed by cytochrome P450 family 1 subfamily A1: CYP1A1; cytochrome P450 family 2 subfamily E1: CYP2E1; cytochrome P450 family 2 subfamily F: CYP2F1; cytochrome P450 family 3 subfamily A4: CYP3A4.
  1-Nitronaphthalene => 1-Nitronaphthalene-5,6-oxide + 1-Nitronaphthalene-7,8-oxide. 1-Nitronaphthalene + NADPH + Oxygen + H+ <=> 1-Nitronaphthalene-7,8-oxide + NADP+ + H2O (R07021, EC 1.14.14.1, 1.14.14.-). Catalysed by cytochrome P450 family 1 subfamily A1: CYP1A1; cytochrome P450 family 2 subfamily E1: CYP2E1.
  1-Nitronaphthalene-7,8-oxide => 1-Nitro-7-hydroxy-8-glutathionyl-7,8-dihydronaphthalene. 1-Nitronaphthalene-7,8-oxide + Glutathione <=> 1-Nitro-7-hydroxy-8-glutathionyl-7,8-dihydronaphthalene (R07023, EC 2.5.1.18). Catalysed by glutathione S-transferase: MGST3, 108281757, 108283122, 108291534, 108294970, 108282243, 108282244, GSTM3, 108302705, GSTO2, GSTO1, MGST1, 108314127, 108314132, 108314134, 108314137, MGST2; prostaglandin-H2 D-isomerase / glutathione transferase: HPGDS; glutathione S-transferase kappa 1: GSTK1; glutathione S-transferase P: GSTP1.
  1-Nitronaphthalene-7,8-oxide => 1-Nitro-7-glutathionyl-8-hydroxy-7,8-dihydronaphthalene. 1-Nitronaphthalene-7,8-oxide + Glutathione <=> 1-Nitro-7-glutathionyl-8-hydroxy-7,8-dihydronaphthalene (R07024, EC 2.5.1.18). Catalysed by glutathione S-transferase: MGST3, 108281757, 108283122, 108291534, 108294970, 108282243, 108282244, GSTM3, 108302705, GSTO2, GSTO1, MGST1, 108314127, 108314132, 108314134, 108314137, MGST2; prostaglandin-H2 D-isomerase / glutathione transferase: HPGDS; glutathione S-transferase kappa 1: GSTK1; glutathione S-transferase P: GSTP1.
  1-Nitronaphthalene-5,6-oxide => 1-Nitro-5-hydroxy-6-glutathionyl-5,6-dihydronaphthalene. 1-Nitronaphthalene-5,6-oxide + Glutathione <=> 1-Nitro-5-hydroxy-6-glutathionyl-5,6-dihydronaphthalene (R07025, EC 2.5.1.18). Catalysed by glutathione S-transferase: MGST3, 108281757, 108283122, 108291534, 108294970, 108282243, 108282244, GSTM3, 108302705, GSTO2, GSTO1, MGST1, 108314127, 108314132, 108314134, 108314137, MGST2; prostaglandin-H2 D-isomerase / glutathione transferase: HPGDS; glutathione S-transferase kappa 1: GSTK1; glutathione S-transferase P: GSTP1.
  1-Nitronaphthalene-5,6-oxide => 1-Nitro-5-glutathionyl-6-hydroxy-5,6-dihydronaphthalene. 1-Nitronaphthalene-5,6-oxide + Glutathione <=> 1-Nitro-5-glutathionyl-6-hydroxy-5,6-dihydronaphthalene (R07026, EC 2.5.1.18). Catalysed by glutathione S-transferase: MGST3, 108281757, 108283122, 108291534, 108294970, 108282243, 108282244, GSTM3, 108302705, GSTO2, GSTO1, MGST1, 108314127, 108314132, 108314134, 108314137, MGST2; prostaglandin-H2 D-isomerase / glutathione transferase: HPGDS; glutathione S-transferase kappa 1: GSTK1; glutathione S-transferase P: GSTP1.
  1-Nitronaphthalene-5,6-oxide => 1-Nitro-5,6-dihydroxy-dihydronaphthalene. 1-Nitronaphthalene-5,6-oxide + H2O <=> 1-Nitro-5,6-dihydroxy-dihydronaphthalene (R07027, EC 3.3.2.9). Catalysed by microsomal epoxide hydrolase: EPHX1.
  1-Nitronaphthalene => 1-Nitronaphthalene-5,6-oxide + 1-Nitronaphthalene-7,8-oxide. 1-Nitronaphthalene + NADPH + Oxygen + H+ <=> 1-Nitronaphthalene-5,6-oxide + NADP+ + H2O (R07022, EC 1.14.14.1, 1.14.14.-). Catalysed by cytochrome P450 family 1 subfamily A1: CYP1A1; cytochrome P450 family 2 subfamily E1: CYP2E1.
  Bromobenzene => Bromobenzene-3,4-oxide. Bromobenzene + NADPH + Oxygen + H+ <=> Bromobenzene-3,4-oxide + NADP+ + H2O (R07066, EC 1.14.14.-). Catalysed by cytochrome P450 family 2 subfamily E1: CYP2E1.
  Bromobenzene-3,4-oxide => 3,4-Dihydro-3-hydroxy-4-S-glutathionyl bromobenzene. Bromobenzene-3,4-oxide + Glutathione <=> 3,4-Dihydro-3-hydroxy-4-S-glutathionyl bromobenzene (R07069, EC 2.5.1.18). Catalysed by glutathione S-transferase: MGST3, 108281757, 108283122, 108291534, 108294970, 108282243, 108282244, GSTM3, 108302705, GSTO2, GSTO1, MGST1, 108314127, 108314132, 108314134, 108314137, MGST2; prostaglandin-H2 D-isomerase / glutathione transferase: HPGDS; glutathione S-transferase kappa 1: GSTK1; glutathione S-transferase P: GSTP1.
  Bromobenzene-3,4-oxide => Bromobenzene-3,4-dihydrodiol. Bromobenzene-3,4-oxide + H2O <=> Bromobenzene-3,4-dihydrodiol (R07071, EC 3.3.2.9). Catalysed by microsomal epoxide hydrolase: EPHX1.
  4-Bromophenol => 4-Bromophenol-2,3-epoxide. 4-Bromophenol + NADPH + Oxygen + H+ <=> 4-Bromophenol-2,3-epoxide + NADP+ + H2O (R07075, EC 1.14.14.-). Catalysed by cytochrome P450 family 2 subfamily E1: CYP2E1.
  Bromobenzene => Bromobenzene-2,3-oxide. Bromobenzene + NADPH + Oxygen + H+ <=> Bromobenzene-2,3-oxide + NADP+ + H2O (R07068, EC 1.14.14.-). Catalysed by cytochrome P450 family 2 subfamily E1: CYP2E1.
  Bromobenzene-2,3-oxide => 2,3-Dihydro-2-S-glutathionyl-3-hydroxy bromobenzene. Bromobenzene-2,3-oxide + Glutathione <=> 2,3-Dihydro-2-S-glutathionyl-3-hydroxy bromobenzene (R07070, EC 2.5.1.18). Catalysed by glutathione S-transferase: MGST3, 108281757, 108283122, 108291534, 108294970, 108282243, 108282244, GSTM3, 108302705, GSTO2, GSTO1, MGST1, 108314127, 108314132, 108314134, 108314137, MGST2; prostaglandin-H2 D-isomerase / glutathione transferase: HPGDS; glutathione S-transferase kappa 1: GSTK1; glutathione S-transferase P: GSTP1.
  Bromobenzene-2,3-oxide => Bromobenzene-2,3-dihydrodiol. Bromobenzene-2,3-oxide + H2O <=> Bromobenzene-2,3-dihydrodiol (R07072, EC 3.3.2.9). Catalysed by microsomal epoxide hydrolase: EPHX1.
  Benzo[a]pyrene => Benzo[a]pyrene-4,5-oxide + Benzo[a]pyrene-9,10-oxide + Benzo[a]pyrene-7,8-oxide. Benzo[a]pyrene + NADPH + Oxygen + H+ <=> Benzo[a]pyrene-9,10-oxide + NADP+ + H2O (R07079, EC 1.14.14.1, 1.14.14.-). Catalysed by cytochrome P450 family 1 subfamily A1: CYP1A1; cytochrome P450 family 1 subfamily B1: CYP1B1 (108293778); cytochrome P450 family 3 subfamily A4: CYP3A4.
  Benzo[a]pyrene-7,8-oxide => Benzo[a]pyrene-7,8-dihydrodiol. Benzo[a]pyrene-7,8-oxide + H2O <=> Benzo[a]pyrene-7,8-dihydrodiol (R07082, EC 3.3.2.9). Catalysed by microsomal epoxide hydrolase: EPHX1.
  Benzo[a]pyrene-7,8-dihydrodiol => 7,8-Dihydro-7-hydroxy-8-S-glutathionyl-benzo[a]pyrene. Benzo[a]pyrene-7,8-dihydrodiol + Glutathione <=> 7,8-Dihydro-7-hydroxy-8-S-glutathionyl-benzo[a]pyrene + H2O (R07084, EC 2.5.1.18). Catalysed by glutathione S-transferase: MGST3, 108281757, 108283122, 108291534, 108294970, 108282243, 108282244, GSTM3, 108302705, GSTO2, GSTO1, MGST1, 108314127, 108314132, 108314134, 108314137, MGST2; prostaglandin-H2 D-isomerase / glutathione transferase: HPGDS; glutathione S-transferase kappa 1: GSTK1; glutathione S-transferase P: GSTP1.
  Benzo[a]pyrene-7,8-dihydrodiol => Benzo[a]pyrene-7,8-dihydrodiol-9,10-oxide. Benzo[a]pyrene-7,8-dihydrodiol + NADPH + Oxygen + H+ <=> Benzo[a]pyrene-7,8-dihydrodiol-9,10-oxide + NADP+ + H2O (R07085, EC 1.14.14.1, 1.14.14.-). Catalysed by cytochrome P450 family 1 subfamily A1: CYP1A1; cytochrome P450 family 1 subfamily B1: CYP1B1; cytochrome P450 family 3 subfamily A4: CYP3A4.
  9-Hydroxybenzo[a]pyrene => 9-Hydroxybenzo[a]pyrene-4,5-oxide. 9-Hydroxybenzo[a]pyrene + NADPH + Oxygen + H+ <=> 9-Hydroxybenzo[a]pyrene-4,5-oxide + NADP+ + H2O (R07087, EC 1.14.14.1, 1.14.14.-). Catalysed by cytochrome P450 family 1 subfamily A1: CYP1A1; cytochrome P450 family 1 subfamily B1: CYP1B1; cytochrome P450 family 3 subfamily A4: CYP3A4.
  Benzo[a]pyrene-4,5-oxide => 4,5-Dihydro-4-hydroxy-5-S-glutathionyl-benzo[a]pyrene. Benzo[a]pyrene-4,5-oxide + Glutathione <=> 4,5-Dihydro-4-hydroxy-5-S-glutathionyl-benzo[a]pyrene (R07083, EC 2.5.1.18). Catalysed by glutathione S-transferase: MGST3, 108281757, 108283122, 108291534, 108294970, 108282243, 108282244, GSTM3, 108302705, GSTO2, GSTO1, MGST1, 108314127, 108314132, 108314134, 108314137, MGST2; prostaglandin-H2 D-isomerase / glutathione transferase: HPGDS; glutathione S-transferase kappa 1: GSTK1; glutathione S-transferase P: GSTP1.
  Benzo[a]pyrene => Benzo[a]pyrene-4,5-oxide + Benzo[a]pyrene-9,10-oxide + Benzo[a]pyrene-7,8-oxide. Benzo[a]pyrene + NADPH + Oxygen + H+ <=> Benzo[a]pyrene-7,8-oxide + NADP+ + H2O (R07080, EC 1.14.14.1, 1.14.14.-). Catalysed by cytochrome P450 family 1 subfamily A1: CYP1A1; cytochrome P450 family 1 subfamily B1: CYP1B1; cytochrome P450 family 3 subfamily A4: CYP3A4.
  Benzo[a]pyrene => Benzo[a]pyrene-4,5-oxide + Benzo[a]pyrene-9,10-oxide + Benzo[a]pyrene-7,8-oxide. Benzo[a]pyrene + NADPH + Oxygen + H+ <=> Benzo[a]pyrene-4,5-oxide + NADP+ + H2O (R07081, EC 1.14.14.1, 1.14.14.-). Catalysed by cytochrome P450 family 1 subfamily A1: CYP1A1; cytochrome P450 family 1 subfamily B1: CYP1B1; cytochrome P450 family 3 subfamily A4: CYP3A4.
  1,1-Dichloroethylene => 2,2-Dichloroacetaldehyde. 1,1-Dichloroethylene + NADPH + Oxygen + H+ <=> 2,2-Dichloroacetaldehyde + NADP+ + H2O (R07088, EC 1.14.14.-). Catalysed by cytochrome P450 family 2 subfamily E1: CYP2E1.
  2,2-Dichloroacetaldehyde => S-(2,2-Dichloro-1-hydroxy)ethyl glutathione. 2,2-Dichloroacetaldehyde + Glutathione <=> S-(2,2-Dichloro-1-hydroxy)ethyl glutathione (R07091, EC 2.5.1.18). Catalysed by glutathione S-transferase: MGST3, 108281757, 108283122, 108291534, 108294970, 108282243, 108282244, GSTM3, 108302705, GSTO2, GSTO1, MGST1, 108314127, 108314132, 108314134, 108314137, MGST2; prostaglandin-H2 D-isomerase / glutathione transferase: HPGDS; glutathione S-transferase kappa 1: GSTK1; glutathione S-transferase P: GSTP1.
  1,1-Dichloroethylene => 1,1-Dichloroethylene epoxide. 1,1-Dichloroethylene + NADPH + Oxygen + H+ <=> 1,1-Dichloroethylene epoxide + NADP+ + H2O (R07089, EC 1.14.14.-). Catalysed by cytochrome P450 family 2 subfamily E1: CYP2E1.
  1,1-Dichloroethylene epoxide => 2-(S-Glutathionyl)acetyl chloride. 1,1-Dichloroethylene epoxide + Glutathione <=> 2-(S-Glutathionyl)acetyl chloride + Hydrochloric acid (R07092, EC 2.5.1.18). Catalysed by glutathione S-transferase: MGST3, 108281757, 108283122, 108291534, 108294970, 108282243, 108282244, GSTM3, 108302705, GSTO2, GSTO1, MGST1, 108314127, 108314132, 108314134, 108314137, MGST2; prostaglandin-H2 D-isomerase / glutathione transferase: HPGDS; glutathione S-transferase kappa 1: GSTK1; glutathione S-transferase P: GSTP1.
  2-(S-Glutathionyl)acetyl chloride => 2-(S-Glutathionyl)acetyl glutathione. 2-(S-Glutathionyl)acetyl chloride + Glutathione <=> 2-(S-Glutathionyl)acetyl glutathione + Hydrochloric acid (R07094, EC 2.5.1.18). Catalysed by glutathione S-transferase: MGST3, 108281757, 108283122, 108291534, 108294970, 108282243, 108282244, GSTM3, 108302705, GSTO2, GSTO1, MGST1, 108314127, 108314132, 108314134, 108314137, MGST2; prostaglandin-H2 D-isomerase / glutathione transferase: HPGDS; glutathione S-transferase kappa 1: GSTK1; glutathione S-transferase P: GSTP1.
  1,1-Dichloroethylene => Chloroacetyl chloride. 1,1-Dichloroethylene + NADPH + Oxygen + H+ <=> Chloroacetyl chloride + NADP+ + H2O (R07090, EC 1.14.14.-). Catalysed by cytochrome P450 family 2 subfamily E1: CYP2E1.
  Chloroacetyl chloride => S-(2-Chloroacetyl)glutathione. Chloroacetyl chloride + Glutathione <=> S-(2-Chloroacetyl)glutathione + Hydrochloric acid (R07093, EC 2.5.1.18). Catalysed by glutathione S-transferase: MGST3, 108281757, 108283122, 108291534, 108294970, 108282243, 108282244, GSTM3, 108302705, GSTO2, GSTO1, MGST1, 108314127, 108314132, 108314134, 108314137, MGST2; prostaglandin-H2 D-isomerase / glutathione transferase: HPGDS; glutathione S-transferase kappa 1: GSTK1; glutathione S-transferase P: GSTP1.
  Trichloroethene => TCE epoxide. Trichloroethene + NADPH + Oxygen + H+ <=> TCE epoxide + NADP+ + H2O (R07098, EC 1.14.14.1, 1.14.14.-). Catalysed by cytochrome P450 family 1 subfamily A1: CYP1A1; cytochrome P450 family 2 subfamily E1: CYP2E1.
  Trichloroethene <=> Chloral. Trichloroethene + NADPH + Oxygen + H+ <=> Chloral + NADP+ + H2O (R07099, EC 1.14.14.1, 1.14.14.-). Catalysed by cytochrome P450 family 1 subfamily A1: CYP1A1; cytochrome P450 family 2 subfamily E1: CYP2E1.
  Chloral hydrate => Trichloroacetate. Chloral hydrate + NAD+ <=> Trichloroacetate + NADH + H+ (R07104, EC 1.2.1.5). Catalysed by aldehyde dehydrogenase (NAD(P)+): ALDH3B1 (108310173), ALDH3B2 (108310180), ALDH3A1 (108293486).
  Chloral hydrate => Trichloroethanol. Chloral hydrate + NADH + H+ <=> Trichloroethanol + NAD+ + H2O (R07105, EC 1.1.1.1). Catalysed by S-(hydroxymethyl)glutathione dehydrogenase / alcohol dehydrogenase: ADH5 (108294342); alcohol dehydrogenase 1/7: ADH7 (108291186), 108291188, 108294334, 108294353; alcohol dehydrogenase 6: 108294356; alcohol dehydrogenase 4: ADH4 (108294341).
  Trichloroethanol <=> Trichloroethanol glucuronide. Trichloroethanol + UDP-glucuronate <=> Trichloroethanol glucuronide + UDP (R07106, EC 2.4.1.17). Catalysed by glucuronosyltransferase: 108310640, 108310620, UGT2A1 (108284779), 108284781, 108284782, 108284784, UGT2B17 (108294644), UGT2A3 (108294645), 108294646.
  Trichloroethanol => Trichloroacetate. Trichloroethanol + 2 NADPH + 2 Oxygen + 2 H+ <=> Trichloroacetate + 2 NADP+ + 3 H2O (R07107, EC 1.14.14.-). Catalysed by cytochrome P450 family 2 subfamily E1: CYP2E1.
  Trichloroethene => S-(1,2-Dichlorovinyl)glutathione. Trichloroethene + Glutathione <=> S-(1,2-Dichlorovinyl)glutathione + Hydrochloric acid (R07100, EC 2.5.1.18). Catalysed by glutathione S-transferase: MGST3, 108281757, 108283122, 108291534, 108294970, 108282243, 108282244, GSTM3, 108302705, GSTO2, GSTO1, MGST1, 108314127, 108314132, 108314134, 108314137, MGST2; prostaglandin-H2 D-isomerase / glutathione transferase: HPGDS; glutathione S-transferase kappa 1: GSTK1; glutathione S-transferase P: GSTP1.
  1,2-Dibromoethane => 2-Bromoacetaldehyde. 1,2-Dibromoethane + NADPH + Oxygen + H+ <=> 2-Bromoacetaldehyde + NADP+ + H2O + Hydrobromic acid (R07112, EC 1.14.14.-). Catalysed by cytochrome P450 family 2 subfamily E1: CYP2E1.
  2-Bromoacetaldehyde => S-(Formylmethyl)glutathione. 2-Bromoacetaldehyde + Glutathione <=> S-(Formylmethyl)glutathione + Hydrobromic acid (R07116, EC 2.5.1.18). Catalysed by glutathione S-transferase: MGST3, 108281757, 108283122, 108291534, 108294970, 108282243, 108282244, GSTM3, 108302705, GSTO2, GSTO1, MGST1, 108314127, 108314132, 108314134, 108314137, MGST2; prostaglandin-H2 D-isomerase / glutathione transferase: HPGDS; glutathione S-transferase kappa 1: GSTK1; glutathione S-transferase P: GSTP1.
  1,2-Dibromoethane => Glutathione episulfonium ion. 1,2-Dibromoethane + Glutathione + H+ <=> Glutathione episulfonium ion + 2 Hydrobromic acid (R07113, EC 2.5.1.18). Catalysed by glutathione S-transferase: MGST3, 108281757, 108283122, 108291534, 108294970, 108282243, 108282244, GSTM3, 108302705, GSTO2, GSTO1, MGST1, 108314127, 108314132, 108314134, 108314137, MGST2; prostaglandin-H2 D-isomerase / glutathione transferase: HPGDS; glutathione S-transferase kappa 1: GSTK1; glutathione S-transferase P: GSTP1.
  Aflatoxin B1 => Aflatoxin Q1. Aflatoxin B1 + Oxygen + NADPH + H+ <=> Aflatoxin Q1 + H2O + NADP+ (R09404, EC 1.14.14.1, 1.14.14.-). Catalysed by cytochrome P450 family 3 subfamily A4: CYP3A4; cytochrome P450 family 3 subfamily A5: CYP3A5 (108308035).
  Aflatoxin M1 => Aflatoxin-M1-8,9-epoxide. Aflatoxin M1 + Oxygen + NADPH + H+ <=> Aflatoxin-M1-8,9-epoxide + H2O + NADP+ (R09406, EC 1.14.14.1). Catalysed by cytochrome P450 family 2 subfamily A13: CYP2A6 (108285671).
  Aflatoxin B1 => Aflatoxin B1-exo-8,9-epoxide. Aflatoxin B1 + Oxygen + NADPH + H+ <=> Aflatoxin B1-exo-8,9-epoxide + H2O + NADP+ (R09408, EC 1.14.14.1, 1.14.14.-). Catalysed by cytochrome P450 family 2 subfamily A13: CYP2A6; cytochrome P450 family 3 subfamily A4: CYP3A4; cytochrome P450 family 3 subfamily A5: CYP3A5.
  Aflatoxin B1-exo-8,9-epoxide => Aflatoxin B1exo-8,9-epoxide-GSH. Aflatoxin B1-exo-8,9-epoxide + Glutathione <=> Aflatoxin B1exo-8,9-epoxide-GSH (R09409, EC 2.5.1.18). Catalysed by glutathione S-transferase: MGST3, 108281757, 108283122, 108291534, 108294970, 108282243, 108282244, GSTM3, 108302705, GSTO2, GSTO1, MGST1, 108314127, 108314132, 108314134, 108314137, MGST2; prostaglandin-H2 D-isomerase / glutathione transferase: HPGDS; glutathione S-transferase kappa 1: GSTK1; glutathione S-transferase P: GSTP1.
  Aflatoxin B1-exo-8,9-epoxide => Aflatoxin B1 diol. Aflatoxin B1-exo-8,9-epoxide + H2O <=> Aflatoxin B1 diol (R09410, EC 3.3.2.9). Catalysed by microsomal epoxide hydrolase: EPHX1.
  Aflatoxin B1 dialdehyde <=> 1,2,3,4-Tetrahydro-alpha,7-dihydroxy-beta-(hydroxymethyl)-9-methoxy-3,4-dioxocyclopenta[c][1]benzopyran-6-propanal (R09412). Catalysed by aflatoxin B1 aldehyde reductase: AKR7A2 (108287482), 108287492.
  1,2,3,4-Tetrahydro-alpha,7-dihydroxy-beta-(hydroxymethyl)-9-methoxy-3,4-dioxocyclopenta[c][1]benzopyran-6-propanal <=> 6-[2,3-Dihydroxy-1-(hydroxymethyl)propyl]-1,2-dihydro-7-hydroxy-9-methoxy-cyclopenta[c][1]benzopyran-3,4-dione (R09414). Catalysed by aflatoxin B1 aldehyde reductase: AKR7A2, 108287492.
  Aflatoxin B1 dialdehyde <=> alpha-(1,2-Dihydroxyethyl)-1,2,3,4-tetrahydro-7-hydroxy-9-methoxy-3,4-dioxocyclopenta[c][1]benzopyran-6-acetaldehyde (R09413). Catalysed by aflatoxin B1 aldehyde reductase: AKR7A2, 108287492.
  alpha-(1,2-Dihydroxyethyl)-1,2,3,4-tetrahydro-7-hydroxy-9-methoxy-3,4-dioxocyclopenta[c][1]benzopyran-6-acetaldehyde <=> 6-[2,3-Dihydroxy-1-(hydroxymethyl)propyl]-1,2-dihydro-7-hydroxy-9-methoxy-cyclopenta[c][1]benzopyran-3,4-dione (R09415). Catalysed by aflatoxin B1 aldehyde reductase: AKR7A2, 108287492.
  7,12-Dimethylbenz[a]anthracene => 1a,11b-Dihydro-4,9-dimethylbenz[a]anthra[3,4-b]oxirene. 7,12-Dimethylbenz[a]anthracene + Oxygen + NADPH + H+ <=> 1a,11b-Dihydro-4,9-dimethylbenz[a]anthra[3,4-b]oxirene + H2O + NADP+ (R09416, EC 1.14.14.1). Catalysed by cytochrome P450 family 1 subfamily B1: CYP1B1.
  1a,11b-Dihydro-4,9-dimethylbenz[a]anthra[3,4-b]oxirene => trans-3,4-Dihydro-3,4-dihydroxy-7,12-dimethylbenz[a]anthracene. 1a,11b-Dihydro-4,9-dimethylbenz[a]anthra[3,4-b]oxirene + H2O <=> trans-3,4-Dihydro-3,4-dihydroxy-7,12-dimethylbenz[a]anthracene (R09417, EC 3.3.2.9). Catalysed by microsomal epoxide hydrolase: EPHX1.
  trans-3,4-Dihydro-3,4-dihydroxy-7,12-dimethylbenz[a]anthracene => (1aalpha,2beta,3alpha,11calpha)-1a,2,3,11c-Tetrahydro-6,11-dimethylbenzo[6,7]phenanthro[3,4-b]oxirene-2,3-diol. trans-3,4-Dihydro-3,4-dihydroxy-7,12-dimethylbenz[a]anthracene + Oxygen + NADPH + H+ <=> (1aalpha,2beta,3alpha,11calpha)-1a,2,3,11c-Tetrahydro-6,11-dimethylbenzo[6,7]phenanthro[3,4-b]oxirene-2,3-diol + H2O + NADP+ (R09418, EC 1.14.14.1). Catalysed by cytochrome P450 family 1 subfamily A1: CYP1A1; cytochrome P450 family 1 subfamily B1: CYP1B1.
  4-(N-Nitrosomethylamino)-1-(3-pyridyl)-1-butanone => 4-(Methylnitrosamino)-1-(3-pyridyl)-1-butanol. 4-(N-Nitrosomethylamino)-1-(3-pyridyl)-1-butanone + NADPH + H+ <=> 4-(Methylnitrosamino)-1-(3-pyridyl)-1-butanol + NADP+ (R09420, EC 1.1.1.146, 1.1.1.184, 1.3.1.20). Catalysed by carbonyl reductase 1: 108302554; carbonyl reductase 3: 108302555; 20alpha/3alpha-hydroxysteroid dehydrogenase / dihydrodiol dehydrogenase: 108285104; corticosteroid 11-beta-dehydrogenase isozyme 1: HSD11B1 (108302120), HSD11B1L (108304254).
  4-(Methylnitrosamino)-1-(3-pyridyl)-1-butanol => 1-(Methylnitrosoamino)-4-(3-pyridinyl)-1,4-butanediol. 4-(Methylnitrosamino)-1-(3-pyridyl)-1-butanol + Oxygen + NADPH + H+ <=> 1-(Methylnitrosoamino)-4-(3-pyridinyl)-1,4-butanediol + H2O + NADP+ (R09424, EC 1.14.14.1). Catalysed by cytochrome P450 family 2 subfamily A13: CYP2A6.
  4-(Methylnitrosamino)-1-(3-pyridyl)-1-butanol => alpha-[3-[(Hydroxymethyl)nitrosoamino]propyl]-3-pyridinemethanol. 4-(Methylnitrosamino)-1-(3-pyridyl)-1-butanol + Oxygen + NADPH + H+ <=> alpha-[3-[(Hydroxymethyl)nitrosoamino]propyl]-3-pyridinemethanol + H2O + NADP+ (R09425, EC 1.14.14.1). Catalysed by cytochrome P450 family 2 subfamily A13: CYP2A6.
  Links 4-(Methylnitrosamino)-1-(3-pyridyl)-1-butanol and 4-(Methylnitrosamino)-1-(3-pyridyl)-1-butanol glucuronide. 4-(Methylnitrosamino)-1-(3-pyridyl)-1-butanol + UDP-glucuronate <=> 4-(Methylnitrosamino)-1-(3-pyridyl)-1-butanol glucuronide + UDP (R09426, EC 2.4.1.17). Catalysed by glucuronosyltransferase: 108310640, 108310620, UGT2A1, 108284781, 108284782, 108284784, UGT2B17, UGT2A3, 108294646.
  Links 4-(Methylnitrosamino)-1-(3-pyridyl)-1-butanol and NNAL-N-glucuronide. 4-(Methylnitrosamino)-1-(3-pyridyl)-1-butanol + UDP-glucuronate <=> NNAL-N-glucuronide + UDP (R09427, EC 2.4.1.17). Catalysed by glucuronosyltransferase: 108310640, 108310620, UGT2A1, 108284781, 108284782, 108284784, UGT2B17, UGT2A3, 108294646.
  4-(N-Nitrosomethylamino)-1-(3-pyridyl)-1-butanone => 4-[(Hydroxymethyl)nitrosoamino]-1-(3-pyridinyl)-1-butanone. 4-(N-Nitrosomethylamino)-1-(3-pyridyl)-1-butanone + Oxygen + NADPH + H+ <=> 4-[(Hydroxymethyl)nitrosoamino]-1-(3-pyridinyl)-1-butanone + H2O + NADP+ (R09421, EC 1.14.14.1, 1.14.14.-). Catalysed by cytochrome P450 family 2 subfamily E1: CYP2E1; cytochrome P450 family 2 subfamily A13: CYP2A6; cytochrome P450 family 2 subfamily D6: CYP2D6 (108290468), CYP2D8 (108290469).
  4-(N-Nitrosomethylamino)-1-(3-pyridyl)-1-butanone => 4-Hydroxy-4-(methylnitrosoamino)-1-(3-pyridinyl)-1-butanone. 4-(N-Nitrosomethylamino)-1-(3-pyridyl)-1-butanone + Oxygen + NADPH + H+ <=> 4-Hydroxy-4-(methylnitrosoamino)-1-(3-pyridinyl)-1-butanone + H2O + NADP+ (R09423, EC 1.14.14.1, 1.14.14.-). Catalysed by cytochrome P450 family 1 subfamily A1: CYP1A1; cytochrome P450 family 2 subfamily A13: CYP2A6; cytochrome P450 family 3 subfamily A4: CYP3A4.
  7,12-Dimethylbenz[a]anthracene => 7-Hydroxymethyl-12-methylbenz[a]anthracene. 7,12-Dimethylbenz[a]anthracene + Oxygen + NADPH + H+ <=> 7-Hydroxymethyl-12-methylbenz[a]anthracene + H2O + NADP+ (R09441, EC 1.14.14.-). Catalysed by cytochrome P450 family 2 subfamily B6: CYP2B6.
  7-Hydroxymethyl-12-methylbenz[a]anthracene => 7-Hydroxymethyl-12-methylbenz[a]anthracene sulfate. 7-Hydroxymethyl-12-methylbenz[a]anthracene + 3'-Phosphoadenylyl sulfate <=> 7-Hydroxymethyl-12-methylbenz[a]anthracene sulfate + Adenosine 3',5'-bisphosphate (R09444, EC 2.8.2.14). Catalysed by bile-salt sulfotransferase: SULT2A1 (108283861), 108316657.
  7,12-Dimethylbenz[a]anthracene => 7,12-Dimethylbenz[a]anthracene 5,6-oxide. 7,12-Dimethylbenz[a]anthracene + Oxygen + NADPH + H+ <=> 7,12-Dimethylbenz[a]anthracene 5,6-oxide + H2O + NADP+ (R09442, EC 1.14.14.1). Catalysed by cytochrome P450 family 1 subfamily A1: CYP1A1; cytochrome P450 family 1 subfamily B1: CYP1B1.
  7,12-Dimethylbenz[a]anthracene 5,6-oxide => trans-5,6-Dihydro-5,6-dihydroxy-7,12-dimethylbenz[a]anthracene. 7,12-Dimethylbenz[a]anthracene 5,6-oxide + H2O <=> trans-5,6-Dihydro-5,6-dihydroxy-7,12-dimethylbenz[a]anthracene (R09443, EC 3.3.2.9). Catalysed by microsomal epoxide hydrolase: EPHX1.

Compounds on the reference map, across all species
Nicotine; Naphthalene; 1,4-Naphthoquinone; Naphthalene-1,2-diol; 1,2-Dihydronaphthalene-1,2-diol; Chloroacetic acid; Trichloroethene; Aflatoxin B1; Chloral hydrate; Trichloroethanol; Benzo[a]pyrene; Bromobenzene; 1,2-Dibromoethane; TCE epoxide; Dichloroacetate; Trichloroacetate; Aflatoxin B1exo-8,9-epoxide-GSH; 2-Naphthol; 1-Naphthol; 1,1-Dichloroethylene; 1-Nitronaphthalene; 4-Bromophenol; 9-Hydroxybenzo[a]pyrene; 1,2-Naphthoquinone; 1,2-Dihydroxy-3,4-epoxy-1,2,3,4-tetrahydronaphthalene; 1,4-Dihydroxynaphthalene; (1R,2S)-Naphthalene 1,2-oxide; (1S,2R)-Naphthalene 1,2-oxide; 1-Nitrosonaphthalene; N-Hydroxy-1-aminonaphthalene; 1-Naphthylamine; (1R)-Hydroxy-(2R)-glutathionyl-1,2-dihydronaphthalene; (1S)-Hydroxy-(2S)-glutathionyl-1,2-dihydronaphthalene; (1R)-Glutathionyl-(2R)-hydroxy-1,2-dihydronaphthalene; (1R)-Hydroxy-(2R)-N-acetyl-L-cysteinyl-1,2-dihydronaphthalene; (1R)-N-Acetyl-L-cysteinyl-(2R)-hydroxy-1,2-dihydronaphthalene; (1S)-Hydroxy-(2S)-N-acetyl-L-cysteinyl-1,2-dihydronaphthalene; (1R,2R)-3-[(1,2-Dihydro-2-hydroxy-1-naphthalenyl)thio]-2-oxopropanoic acid; 1-Nitronaphthalene-5,6-oxide; 1-Nitro-5,6-dihydroxy-dihydronaphthalene; 1-Nitronaphthalene-7,8-oxide; 1-Nitro-7-hydroxy-8-glutathionyl-7,8-dihydronaphthalene; 1-Nitro-7-glutathionyl-8-hydroxy-7,8-dihydronaphthalene; 1-Nitro-5-hydroxy-6-glutathionyl-5,6-dihydronaphthalene; 1-Nitro-5-glutathionyl-6-hydroxy-5,6-dihydronaphthalene; Bromobenzene-3,4-oxide; Bromobenzene-2,3-oxide; 2-Bromophenol; Bromobenzene-2,3-dihydrodiol; 4-Bromocatechol; Bromobenzene-3,4-dihydrodiol; 4-Bromophenol-2,3-epoxide; 4-Bromo-3,5-cyclohexadiene-1,2-dione; 3,4-Dihydro-3-hydroxy-4-S-glutathionyl bromobenzene; 2,3-Dihydro-2-S-glutathionyl-3-hydroxy bromobenzene; Benzo[a]pyrene-9,10-oxide; Benzo[a]pyrene-7,8-oxide; Benzo[a]pyrene-4,5-oxide; Benzo[a]pyrene-7,8-dihydrodiol; Benzo[a]pyrene-7,8-dihydrodiol-9,10-oxide; 9-Hydroxybenzo[a]pyrene-4,5-oxide; 4,5-Dihydro-4-hydroxy-5-S-glutathionyl-benzo[a]pyrene; 7,8-Dihydro-7-hydroxy-8-S-glutathionyl-benzo[a]pyrene; 1,1-Dichloroethylene epoxide; 2,2-Dichloroacetaldehyde; Chloroacetyl chloride; 2,2-Dichloro-1,1-ethanediol; S-(2,2-Dichloro-1-hydroxy)ethyl glutathione; 2-S-Glutathionyl acetate; 2-(S-Glutathionyl)acetyl glutathione; S-(2-Chloroacetyl)glutathione; 2-(S-Glutathionyl)acetyl chloride; Chloral; Dichloroacetyl chloride; S-(1,2-Dichlorovinyl)glutathione; Trichloroethanol glucuronide; 2-Bromoacetaldehyde; S-(Formylmethyl)glutathione; Thiodiacetic acid; Thiodiacetic acid sulfoxide; Glutathione episulfonium ion; S-(2-Hydroxyethyl)glutathione; S-(2-Hydroxyethyl)-N-acetyl-L-cysteine; S-[2-(N7-Guanyl)ethyl]-N-acetyl-L-cysteine; 4-(N-Nitrosomethylamino)-1-(3-pyridyl)-1-butanone; Aflatoxin M1; 7,12-Dimethylbenz[a]anthracene; 1a,11b-Dihydro-4,9-dimethylbenz[a]anthra[3,4-b]oxirene; trans-3,4-Dihydro-3,4-dihydroxy-7,12-dimethylbenz[a]anthracene; (1aalpha,2beta,3alpha,11calpha)-1a,2,3,11c-Tetrahydro-6,11-dimethylbenzo[6,7]phenanthro[3,4-b]oxirene-2,3-diol; 7-Hydroxymethyl-12-methylbenz[a]anthracene; 7-Hydroxymethyl-12-methylbenz[a]anthracene sulfate; 4-[(Hydroxymethyl)nitrosoamino]-1-(3-pyridinyl)-1-butanone; 4-(Nitrosoamino)-1-(3-pyridinyl)-1-butanone; 4-Hydroxy-1-(3-pyridinyl)-1-butanone; 4-Hydroxy-4-(methylnitrosoamino)-1-(3-pyridinyl)-1-butanone; 4-Oxo-1-(3-pyridyl)-1-butanone; N-Nitrosomethanamine; 3-Succinoylpyridine; 4-(Methylnitrosamino)-1-(3-pyridyl)-1-butanol; 1-(Methylnitrosoamino)-4-(3-pyridinyl)-1,4-butanediol; 5-(3-Pyridyl)-2-hydroxytetrahydrofuran; gamma-Hydroxy-3-pyridinebutanoate; alpha-[3-[(Hydroxymethyl)nitrosoamino]propyl]-3-pyridinemethanol; alpha-[3-(Nitrosoamino)propyl]-3-pyridinemethanol; 1-(3-Pyridinyl)-1,4-butanediol; Aflatoxin Q1; Aflatoxin B1-exo-8,9-epoxide; Aflatoxin B1 diol; Aflatoxin B1 dialdehyde; 6-[2,3-Dihydroxy-1-(hydroxymethyl)propyl]-1,2-dihydro-7-hydroxy-9-methoxy-cyclopenta[c][1]benzopyran-3,4-dione; 1,2,3,4-Tetrahydro-alpha,7-dihydroxy-beta-(hydroxymethyl)-9-methoxy-3,4-dioxocyclopenta[c][1]benzopyran-6-propanal; alpha-(1,2-Dihydroxyethyl)-1,2,3,4-tetrahydro-7-hydroxy-9-methoxy-3,4-dioxocyclopenta[c][1]benzopyran-6-acetaldehyde; Aflatoxin-M1-8,9-epoxide; Aflatoxin B1-endo-8,9-epoxide; 4-(Methylnitrosamino)-1-(1-oxido-3-pyridinyl)-1-butanone; 4-(Methylnitrosamino)-1-(3-pyridyl-N-oxide)-1-butanol; 7,12-Dimethylbenz[a]anthracene 5,6-oxide; 4-(Methylnitrosamino)-1-(3-pyridyl)-1-butanol glucuronide; NNAL-N-glucuronide; trans-5,6-Dihydro-5,6-dihydroxy-7,12-dimethylbenz[a]anthracene
